Organism: Terribacillus aidingensis. Proteins placed by automatic annotation (unreviewed entries).

Sub-pathway: nicotinate D-ribonucleotide from nicotinate
Step 1 of 1: nicotinate phosphoribosyltransferase (EC 6.3.4.21). Genes: SAMN05421503_2921 (A0A285P3K1), SAMN05421503_3225 (A0A285P6P4)
  5-phospho-alpha-D-ribose 1-diphosphate + nicotinate + ATP + H2O = nicotinate beta-D-ribonucleotide + ADP + phosphate + diphosphate [RHEA:36163]

Sub-pathway: deamido-NAD(+) from nicotinate D-ribonucleotide
Step 1 of 1: nicotinate-nucleotide adenylyltransferase (EC 2.7.7.18). Genes: nadD (SAMN05421503_1951, A0A285NNJ5), nadD (SAMN05421503_2922, A0A285P3J9)
  nicotinate beta-D-ribonucleotide + ATP + H(+) = deamido-NAD(+) + diphosphate [RHEA:22860]

Sub-pathway: NAD(+) from deamido-NAD(+) (ammonia route)
Step 1 of 1: NAD(+) synthase (EC 6.3.1.5). Genes: nadE (SAMN05421503_3138, A0A285P5R1)
  deamido-NAD(+) + NH4(+) + ATP = AMP + diphosphate + NAD(+) + H(+) [RHEA:21188]

Pathway: NAD(+) biosynthesis (cofactor biosynthesis) in Terribacillus aidingensis.
